Organism: Coprinopsis marcescibilis. Proteins placed by automatic annotation (unreviewed entries).

Sub-pathway: L-serine from 3-phospho-D-glycerate
Step 2 of 3: phosphoserine transaminase (EC 2.6.1.52). Genes: FA15DRAFT_666422 (A0A5C3L401)
  O-phospho-L-serine + 2-oxoglutarate = 3-phosphooxypyruvate + L-glutamate [RHEA:14329]
  4-(phosphooxy)-L-threonine + 2-oxoglutarate = (R)-3-hydroxy-2-oxo-4-phosphooxybutanoate + L-glutamate [RHEA:16573]

Pathway: L-serine biosynthesis (amino-acid biosynthesis) in Coprinopsis marcescibilis.
